Ubiquitin mediated proteolysis - Peromyscus maniculatus bairdii (prairie deer mouse)
KEGG pathway pmav04120
Organism: Peromyscus maniculatus bairdii (prairie deer mouse) (Eukaryotes > Animals > Mammals > Rodents)
Derived from the reference map by orthology, which does not show that the pathway is active here.
Only part of this genome's gene assignments is listed here.
Class: Genetic Information Processing > Folding, sorting and degradation

[Genes]
* Cdc34 (102916081): ubiquitin-conjugating enzyme E2 R [K02207; EC 2.3.2.23]
* 102919016: ubiquitin-conjugating enzyme E2 R [K02207; EC 2.3.2.23]
* Ube2r2 (102927543): ubiquitin-conjugating enzyme E2 R [K02207; EC 2.3.2.23]
* Uba52 (102911736): ubiquitin-large subunit ribosomal protein L40e [K02927]
* Rps27a (102926163): ubiquitin-small subunit ribosomal protein S27Ae [K02977]
* Skp1 (102906558): (RefSeq) S-phase kinase-associated protein 1 [K03094]
* Traf6 (102907860): TNF receptor-associated factor 6 [K03175; EC 2.3.2.27]
* Uba1 (102904898): ubiquitin-activating enzyme E1 [K03178; EC 6.2.1.45]
* Cul1 (102914112): cullin 1 [K03347]
* Anapc1 (102911868): (RefSeq) anaphase-promoting complex subunit 1 isoform X1 [K03348]
* Anapc2 (102905905): (RefSeq) anaphase-promoting complex subunit 2 [K03349]
* Cdc27 (102906140): (RefSeq) cell division cycle protein 27 homolog isoform X7 [K03350]
* Anapc4 (102925468): (RefSeq) anaphase-promoting complex subunit 4 [K03351]
* Anapc5 (102913448): (RefSeq) anaphase-promoting complex subunit 5 isoform X1 [K03352]
* Cdc16 (102909497): (RefSeq) cell division cycle protein 16 homolog isoform X1 [K03353]
* Anapc7 (102916762): (RefSeq) anaphase-promoting complex subunit 7 isoform X1 [K03354]
* Cdc23 (102912237): (RefSeq) cell division cycle protein 23 homolog [K03355]
* Anapc10 (102903756): (RefSeq) anaphase-promoting complex subunit 10 [K03357]
* Anapc11 (102916114): (RefSeq) anaphase-promoting complex subunit 11 [K03358]
* Cdc26 (102917550): (RefSeq) anaphase-promoting complex subunit CDC26 [K03359]
* Fbxw11 (102913394): (RefSeq) F-box\/WD repeat-containing protein 11 isoform X3 [K03362]
* Btrc (102923551): (RefSeq) F-box\/WD repeat-containing protein 1A isoform X13 [K03362]
* Cdc20 (102922437): (RefSeq) cell division cycle protein 20 homolog [K03363]
* Fzr1 (102913070): cell division cycle 20-like protein 1, cofactor of APC complex [K03364]
* Rbx1 (102907015): E3 ubiquitin-protein ligase RBX1 [K03868; EC 2.3.2.32]
* Cul3 (102915108): cullin 3 [K03869]
* Cul2 (102905100): cullin 2 [K03870]
* Vhl (102927692): von Hippel-Lindau disease tumor supressor [K03871]
* Eloc (102917716): elongin-C [K03872]
* Elob (102913686): elongin-B [K03873]
* Skp2 (102905442): F-box and leucine-rich repeat protein 1 (S-phase kinase-associated protein 2) [K03875]
* Map3k1 (102911400): (RefSeq) mitogen-activated protein kinase kinase kinase 1 [K04416; EC 2.7.11.25]
* Siah1 (102910185): E3 ubiquitin-protein ligase SIAH1 [K04506; EC 2.3.2.27]
* Ube2l6 (102907467): ubiquitin/ISG15-conjugating enzyme E2 L6 [K04553; EC 2.3.2.23]
* Ube2j2 (102920368): ubiquitin-conjugating enzyme E2 J2 [K04554; EC 2.3.2.23]
* Ube2g2 (102906954): ubiquitin-conjugating enzyme E2 G2 [K04555; EC 2.3.2.23]
* Prkn (102903079): parkin [K04556; EC 2.3.2.31]
* Ube2k (102909149): ubiquitin-conjugating enzyme (huntingtin interacting protein 2) [K04649; EC 2.3.2.23]
* Smurf2 (102919944): E3 ubiquitin ligase SMURF1/2 [K04678; EC 2.3.2.26]
* Smurf1 (102921159): E3 ubiquitin ligase SMURF1/2 [K04678; EC 2.3.2.26]
* Socs1 (102926632): suppressor of cytokine signaling 1 [K04694]
* Socs3 (102906550): suppressor of cytokine signaling 3 [K04696]
* Pias1 (102913551): E3 SUMO-protein ligase PIAS1 [K04706; EC 2.3.2.-]
* Cbl (102916890): E3 ubiquitin-protein ligase CBL [K04707; EC 2.3.2.27]
* Xiap (102918994): E3 ubiquitin-protein ligase XIAP [K04725; EC 2.3.2.27]
* Wwp2 (102913995): NEDD4-like E3 ubiquitin-protein ligase WWP2 [K05630; EC 2.3.2.26]
* Itch (102924261): E3 ubiquitin-protein ligase Itchy [K05632; EC 2.3.2.26]
* Mdm2 (102928275): E3 ubiquitin-protein ligase Mdm2 [K06643; EC 2.3.2.27]
* 143270516: E3 ubiquitin-protein ligase Mdm2 [K06643; EC 2.3.2.27]
* Ube2c (102919948): ubiquitin-conjugating enzyme E2 C [K06688; EC 2.3.2.23]
* 102923035: ubiquitin-conjugating enzyme E2 C [K06688; EC 2.3.2.23]
* Ube2d2 (102904066): ubiquitin-conjugating enzyme E2 D [K06689; EC 2.3.2.23]
* 102906754: ubiquitin-conjugating enzyme E2 D [K06689; EC 2.3.2.23]
* 102911202: ubiquitin-conjugating enzyme E2 D [K06689; EC 2.3.2.23]
* Ube2d1 (102918566): ubiquitin-conjugating enzyme E2 D [K06689; EC 2.3.2.23]
* 102922622: ubiquitin-conjugating enzyme E2 D [K06689; EC 2.3.2.23]
* Ube2d3 (102923352): ubiquitin-conjugating enzyme E2 D [K06689; EC 2.3.2.23]
* Rhobtb2 (102905708): Rho-related BTB domain-containing protein 1/2 [K07868]
* Rhobtb1 (102912096): Rho-related BTB domain-containing protein 1/2 [K07868]
* Mid1 (102927484): midline 1 [K08285; EC 2.3.2.27]
* Ubb (102923670): ubiquitin B/C [K08770]
* Ubc (143270347): ubiquitin B/C [K08770]
* Stub1 (102920817): STIP1 homology and U-box containing protein 1 [K09561; EC 2.3.2.27]
* Fbxo2 (102907370): F-box protein 2 [K10099]
* Ddb2 (102923102): DNA damage-binding protein 2 [K10140]
* Cop1 (102910829): E3 ubiquitin-protein ligase RFWD2 [K10143; EC 2.3.2.27]
* Rchy1 (102911241): RING finger and CHY zinc finger domain-containing protein 1 [K10144; EC 2.3.2.27]
* 102913996: RING finger and CHY zinc finger domain-containing protein 1 [K10144; EC 2.3.2.27]
* Fbxw7 (102923019): F-box and WD-40 domain protein 7 [K10260]
* Fbxw8 (102907377): F-box and WD-40 domain protein 8 [K10264]
* Klhl9 (102910218): kelch-like protein 9/13 [K10447]
* Klhl13 (102920373): kelch-like protein 9/13 [K10447]
* Keap1 (102907568): kelch-like protein 19 [K10456]
* 102903124: de-etiolated-1 [K10571]
* Det1 (102925942): de-etiolated-1 [K10571]
* Ube2b (102907378): ubiquitin-conjugating enzyme E2 B [K10574; EC 2.3.2.23]
* Ube2g1 (102921807): ubiquitin-conjugating enzyme E2 G1 [K10575; EC 2.3.2.23]
* Ube2h (102902802): ubiquitin-conjugating enzyme E2 H [K10576; EC 2.3.2.23]
* Ube2i (102913502): ubiquitin-conjugating enzyme E2 I [K10577]
* 102928657: ubiquitin-conjugating enzyme E2 I [K10577]
* Ube2j1 (102923161): ubiquitin-conjugating enzyme E2 J1 [K10578; EC 2.3.2.23]
* Ube2m (102918361): ubiquitin-conjugating enzyme E2 M [K10579; EC 2.3.2.34]
* Ube2n (102905827): ubiquitin-conjugating enzyme E2 N [K10580; EC 2.3.2.23]
* Ube2o (102915524): ubiquitin-conjugating enzyme E2 O [K10581; EC 2.3.2.24]
* Ube2q1 (102909367): ubiquitin-conjugating enzyme E2 Q [K10582; EC 2.3.2.23]
* Ube2ql1 (102927661): ubiquitin-conjugating enzyme E2 Q [K10582; EC 2.3.2.23]
* Ube2s (102908922): ubiquitin-conjugating enzyme E2 S [K10583; EC 2.3.2.23]
* Ube2z (102918832): ubiquitin-conjugating enzyme E2 Z [K10585; EC 2.3.2.23]
* Birc6 (102927612): baculoviral IAP repeat-containing protein 6 (apollon) [K10586; EC 2.3.2.23]
* Ube3a (102927571): ubiquitin-protein ligase E3 A [K10587; EC 2.3.2.26]
* Ube3b (102906161): ubiquitin-protein ligase E3 B [K10588; EC 2.3.2.26]
* Ube3c (102911844): ubiquitin-protein ligase E3 C [K10589; EC 2.3.2.26]
* Trip12 (102912903): E3 ubiquitin-protein ligase TRIP12 [K10590; EC 2.3.2.26]
* Huwe1 (102917088): E3 ubiquitin-protein ligase HUWE1 [K10592; EC 2.3.2.26]
* Ubr5 (102911303): E3 ubiquitin-protein ligase EDD1 [K10593; EC 2.3.2.26]
* Herc2 (102909703): (RefSeq) E3 ubiquitin-protein ligase HERC2 isoform X1 [K10595; EC 2.3.2.26]
* Ube4b (102903580): ubiquitin conjugation factor E4 B [K10597; EC 2.3.2.27]
* Ppil2 (102918837): peptidyl-prolyl cis-trans isomerase-like 2 [K10598; EC 5.2.1.8]
* Prpf19 (102918636): pre-mRNA-processing factor 19 [K10599; EC 2.3.2.27]
* Ubox5 (102906318): U-box domain-containing protein 5 [K10600; EC 2.3.2.27]
* Syvn1 (102920538): E3 ubiquitin-protein ligase synoviolin [K10601; EC 2.3.2.27]
* Nhlrc1 (102911348): E3 ubiquitin-protein ligase NHLRC1 [K10602; EC 2.3.2.27]
* Aire (102917360): autoimmune regulator [K10603]
* Mgrn1 (102924250): E3 ubiquitin-protein ligase MGRN1 [K10604; EC 2.3.2.27]
* Fancl (102914190): E3 ubiquitin-protein ligase FANCL [K10606; EC 2.3.2.27]
* Trim32 (102928717): tripartite motif-containing protein 32 [K10607; EC 2.3.2.27]
* Trim37 (102925392): tripartite motif-containing protein 37 [K10608; EC 2.3.2.27]
* Cul4a (102916952): cullin 4 [K10609]
* Cul4b (102923710): cullin 4 [K10609]
* Ddb1 (102922528): DNA damage-binding protein 1 [K10610]
* Cul5 (102925017): cullin 5 [K10612]
* Cul7 (102910400): (RefSeq) cullin-7 isoform X2 [K10613]
* Herc3 (102916598): E3 ubiquitin-protein ligase HERC3 [K10614; EC 2.3.2.26]
* Sae1 (102924066): ubiquitin-like 1-activating enzyme E1 A [K10684; EC 6.2.1.45]
* Uba2 (102916332): ubiquitin-like 1-activating enzyme E1 B [K10685; EC 6.2.1.45]
* Uba3 (102924388): NEDD8-activating enzyme E1 [K10686; EC 6.2.1.64]
* Uba7 (102926100): ubiquitin-activating enzyme E1-like [K10698; EC 6.2.1.45]
* Uba6 (102923331): ubiquitin-activating enzyme E1-like protein 2 [K10699; EC 6.2.1.45]
* Anapc13 (102921241): (RefSeq) anaphase-promoting complex subunit 13 [K12456]
* Nedd4l (102903439): E3 ubiquitin-protein ligase NEDD4-like [K13305; EC 2.3.2.26]
* Birc3 (102908477): baculoviral IAP repeat-containing protein 2/3 [K16060]
* Birc2 (102908987): baculoviral IAP repeat-containing protein 2/3 [K16060]
* Birc7 (102919254): baculoviral IAP repeat-containing protein 7/8 [K16061]
* Pias2 (102918132): E3 SUMO-protein ligase PIAS2 [K16063; EC 2.3.2.-]
* Pias3 (102910780): E3 SUMO-protein ligase PIAS3 [K16064; EC 2.3.2.-]
* Pias4 (102926099): E3 SUMO-protein ligase PIAS4 [K16065; EC 2.3.2.27]
* Ube2e1 (102918649): ubiquitin-conjugating enzyme E2 E [K20217; EC 2.3.2.23]
* Ube2e2 (102918956): ubiquitin-conjugating enzyme E2 E [K20217; EC 2.3.2.23]
* Ube2e3 (102927069): ubiquitin-conjugating enzyme E2 E [K20217; EC 2.3.2.23]
* Cblc (102913154): E3 ubiquitin-protein ligase CBL-C [K22518; EC 2.3.2.27]
* Anapc15 (102912938): (RefSeq) anaphase-promoting complex subunit 15 isoform X2 [K25228]
* Anapc16 (102914695): (RefSeq) anaphase-promoting complex subunit 16 isoform X1 [K25229]
